Organism: Ferrovibrio terrae. Proteins placed by automatic annotation (unreviewed entries).

Member: D-alanine--D-alanine ligase (EC 6.3.2.4). Genes: ddl (FNB15_13320, A0A516H333)
  2 D-alanine + ATP = D-alanyl-D-alanine + ADP + phosphate + H(+) [RHEA:11224]
Member: UDP-N-acetylmuramate dehydrogenase (EC 1.3.1.98). Genes: murB (FNB15_13315, A0A516H336)
  UDP-N-acetyl-alpha-D-muramate + NADP(+) = UDP-N-acetyl-3-O-(1-carboxyvinyl)-alpha-D-glucosamine + NADPH + H(+) [RHEA:12248]
Member: UDP-N-acetylmuramoyl-L-alanine--D-glutamate ligase (EC 6.3.2.9). Genes: murD (FNB15_13295, A0A516H331)
  UDP-N-acetyl-alpha-D-muramoyl-L-alanine + D-glutamate + ATP = UDP-N-acetyl-alpha-D-muramoyl-L-alanyl-D-glutamate + ADP + phosphate + H(+) [RHEA:16429]
Member: UDP-N-acetylglucosamine 1-carboxyvinyltransferase (EC 2.5.1.7). Genes: murA (FNB15_05330, A0A516GYX9)
  phosphoenolpyruvate + UDP-N-acetyl-alpha-D-glucosamine = UDP-N-acetyl-3-O-(1-carboxyvinyl)-alpha-D-glucosamine + phosphate [RHEA:18681]
Member: UDP-N-acetylmuramate--L-alanine ligase (EC 6.3.2.8). Genes: murC (FNB15_13310, A0A516H328)
  UDP-N-acetyl-alpha-D-muramate + L-alanine + ATP = UDP-N-acetyl-alpha-D-muramoyl-L-alanine + ADP + phosphate + H(+) [RHEA:23372]
Member: UDP-N-acetylmuramoyl-L-alanyl-D-glutamate--2,6-diaminopimelate ligase (EC 6.3.2.13). Genes: murE (FNB15_13280, A0A516H3K9)
  UDP-N-acetyl-alpha-D-muramoyl-L-alanyl-D-glutamate + meso-2,6-diaminopimelate + ATP = UDP-N-acetyl-alpha-D-muramoyl-L-alanyl-gamma-D-glutamyl-meso-2,6-diaminopimelate + ADP + phosphate + H(+) [RHEA:23676]
Member: peptidoglycan glycosyltransferase (EC 2.4.99.28). Genes: mtgA (FNB15_00710, A0A516GWL8), rodA (FNB15_00970, A0A516GWU6), FNB15_00820 (A0A516GX50), FNB15_13805 (A0A516H3C3)
  [GlcNAc-(1->4)-Mur2Ac(oyl-L-Ala-gamma-D-Glu-L-Lys-D-Ala-D-Ala)](n)-di-trans,octa-cis-undecaprenyl diphosphate + beta-D-GlcNAc-(1->4)-Mur2Ac(oyl-L-Ala-gamma-D-Glu-L-Lys-D-Ala-D-Ala)-di-trans,octa-cis-undecaprenyl diphosphate = [GlcNAc-(1->4)-Mur2Ac(oyl-L-Ala-gamma-D-Glu-L-Lys-D-Ala-D-Ala)](n+1)-di-trans,octa-cis-undecaprenyl diphosphate + di-trans,octa-cis-undecaprenyl diphosphate + H(+) [RHEA:23708]
Member: UDP-N-acetylmuramoyl-tripeptide--D-alanyl-D-alanine ligase (EC 6.3.2.10). Genes: murF (FNB15_13285, A0A516H326)
  D-alanyl-D-alanine + UDP-N-acetyl-alpha-D-muramoyl-L-alanyl-gamma-D-glutamyl-meso-2,6-diaminopimelate + ATP = UDP-N-acetyl-alpha-D-muramoyl-L-alanyl-gamma-D-glutamyl-meso-2,6-diaminopimeloyl-D-alanyl-D-alanine + ADP + phosphate + H(+) [RHEA:28374]
Member: phospho-N-acetylmuramoyl-pentapeptide-transferase (EC 2.7.8.13). Genes: mraY (FNB15_13290, A0A516H327)
  UDP-N-acetyl-alpha-D-muramoyl-L-alanyl-gamma-D-glutamyl-meso-2,6-diaminopimeloyl-D-alanyl-D-alanine + di-trans,octa-cis-undecaprenyl phosphate = di-trans,octa-cis-undecaprenyl diphospho-N-acetyl-alpha-D-muramoyl-L-alanyl-D-glutamyl-meso-2,6-diaminopimeloyl-D-alanyl-D-alanine + UMP [RHEA:28386]
Member: undecaprenyldiphospho-muramoylpentapeptide beta-N-acetylglucosaminyltransferase (EC 2.4.1.227). Genes: murG (FNB15_13305, A0A516H364)
  di-trans,octa-cis-undecaprenyl diphospho-N-acetyl-alpha-D-muramoyl-L-alanyl-D-glutamyl-meso-2,6-diaminopimeloyl-D-alanyl-D-alanine + UDP-N-acetyl-alpha-D-glucosamine = di-trans,octa-cis-undecaprenyl diphospho-[N-acetyl-alpha-D-glucosaminyl-(1->4)]-N-acetyl-alpha-D-muramoyl-L-alanyl-D-glutamyl-meso-2,6-diaminopimeloyl-D-alanyl-D-alanine + UDP + H(+) [RHEA:31227]
Other members. Genes: murJ (FNB15_05050, A0A516GYW3), FNB15_18160 (A0A516H5J8)

Pathway: peptidoglycan biosynthesis (cell wall biogenesis) in Ferrovibrio terrae.
